# Carbohydrate metabolism > starch metabolism > degradation > dephosphorylation

Organism: Solanum tuberosum
Source: MapMan bin assignment (Mercator4 v7, UniTato)

Carbohydrate metabolism > starch metabolism > degradation > dephosphorylation > phosphoglucan phosphatase *(SEX4) (2):
- Soltu.DM.03G024560
- Soltu.DM.11G004900

Carbohydrate metabolism > starch metabolism > degradation > dephosphorylation > phosphoglucan phosphatase *(LSF2) (1):
- Soltu.DM.06G010900

Carbohydrate metabolism > starch metabolism > degradation > dephosphorylation > alpha-amylase-binding scaffold protein *(LSF1) (1):
- Soltu.DM.12G016610

Identifier: 3.2.3.2
Parent bin: Carbohydrate metabolism > starch metabolism > degradation
Child terms with annotated genes: Carbohydrate metabolism > starch metabolism > degradation > dephosphorylation > phosphoglucan phosphatase *(SEX4) (2); Carbohydrate metabolism > starch metabolism > degradation > dephosphorylation > phosphoglucan phosphatase *(LSF2) (1); Carbohydrate metabolism > starch metabolism > degradation > dephosphorylation > alpha-amylase-binding scaffold protein *(LSF1) (1)
